Galactose metabolism - Mycolicibacterium senegalense
KEGG pathway msen00052
Organism: Mycolicibacterium senegalense (Prokaryotes > Bacteria > Actinomycetota > Mycolicibacterium)
The steps and any description are KEGG's general ones. This genome's genes are matched to them by orthology.
Class: Metabolism > Carbohydrate metabolism

[UDP-Galf biosynthesis, UDP-Glc => UDP-Galf (module M01004, complete in this genome)]
1) UDP-glucose <=> UDP-alpha-D-galactose (R00291, EC 5.1.3.2). Catalysed by UDP-glucose 4-epimerase: K3U95_26225, K3U95_04795.
2) UDP-alpha-D-galactose <=> UDP-alpha-D-galactofuranose (R00505, EC 5.4.99.9). Catalysed by UDP-galactopyranose mutase: glf (K3U95_27575).

[Galactose degradation, Leloir pathway, galactose => alpha-D-glucose-1P (module M00632, partly present)]
1) D-Galactose <=> alpha-D-Galactose (R10619, EC 5.1.3.3). Catalysed by aldose 1-epimerase: K3U95_03480.
2) alpha-D-Galactose => alpha-D-Galactose 1-phosphate. ATP + alpha-D-Galactose <=> ADP + alpha-D-Galactose 1-phosphate (R01092, EC 2.7.1.6). Catalysed by galactokinase: K3U95_05485.
3) alpha-D-Galactose 1-phosphate + UDP-glucose <=> UDP-alpha-D-galactose + D-Glucose 1-phosphate. Reaction R00955. No gene is listed for this step.
4) UDP-alpha-D-galactose <=> UDP-glucose. Reaction R00291 (K3U95_26225, K3U95_04795), as in step 1 of module M01004.

[Further reactions]
* D-Tagatose 6-phosphate <=> D-Tagatose 1,6-bisphosphate. D-Tagatose 6-phosphate + ATP <=> D-Tagatose 1,6-bisphosphate + ADP (R03236, EC 2.7.1.11). Catalysed by ATP-dependent phosphofructokinase / diphosphate-dependent phosphofructokinase: K3U95_18410.
* alpha-D-Glucose <=> alpha-D-Glucose 6-phosphate. ATP + alpha-D-Glucose <=> ADP + alpha-D-Glucose 6-phosphate (R01786, EC 2.7.1.2). Catalysed by glucokinase: K3U95_06025.
* Sucrose => D-Glucose + D-Fructose. Sucrose + H2O <=> D-Fructose + D-Glucose (R00801, EC 3.2.1.20). Catalysed by alpha-glucosidase: K3U95_10070.
* D-Glucose 1-phosphate <=> UDP-glucose. UTP + D-Glucose 1-phosphate <=> Diphosphate + UDP-glucose (R00289, EC 2.7.7.9). Catalysed by UTP--glucose-1-phosphate uridylyltransferase: K3U95_22850, K3U95_26830.

[Modules complete in this genome]
* UDP-Galf biosynthesis, UDP-Glc => UDP-Galf (M01004)
